Glycerophospholipid metabolism in Komagataella phaffii GS115 (part 2 of 8)
Subsystem of ecModel_batch_improved (Yeast-Species-GEMs, ec_Komagataella_pastoris_GEM), a genome-scale metabolic model of Komagataella phaffii GS115. It holds 865 reactions and 35 genes.

- diglyceride (1-18:1, 2-18:1) + CDP-choline -> H+ + CMP + phosphatidylcholine (1-18:1, 2-18:1) in the endoplasmic reticulum membrane. cholinephosphotransferase (1-18:1, 2-18:1), ER membrane (EC 2.7.8.1, 2.7.8.2), encoded by PAS_chr2-2_0357.
- H+ [endoplasmic reticulum membrane] + phosphatidate (1-18:1, 2-18:1) [endoplasmic reticulum membrane] + CTP [endoplasmic reticulum membrane] + 3.1141e-06 prot_C4R316 [cytoplasm] -> diphosphate [endoplasmic reticulum membrane] + CDP-diacylglycerol (1-18:1, 2-18:1) [endoplasmic reticulum membrane]. CDP-diacylglycerol synthase (1-18:1, 2-18:1), ER membrane (No1), encoded by PAS_chr2-2_0044.
- CDP-diacylglycerol (1-18:1, 2-18:1) [endoplasmic reticulum membrane] + L-serine [endoplasmic reticulum membrane] + 8.547e-07 prot_C4QX25 [cytoplasm] -> H+ [endoplasmic reticulum membrane] + CMP [endoplasmic reticulum membrane] + phosphatidyl-L-serine (1-18:1, 2-18:1) [endoplasmic reticulum membrane]. PS synthase (1-18:1, 2-18:1), ER membrane (No1), encoded by PAS_chr1-1_0420.
- diphosphate [endoplasmic reticulum membrane] + CDP-diacylglycerol (1-18:1, 2-18:1) [endoplasmic reticulum membrane] + 3.1141e-06 prot_C4R316 [cytoplasm] -> H+ [endoplasmic reticulum membrane] + phosphatidate (1-18:1, 2-18:1) [endoplasmic reticulum membrane] + CTP [endoplasmic reticulum membrane]. CDP-diacylglycerol synthase (1-18:1, 2-18:1), ER membrane (reversible) (No1), encoded by PAS_chr2-2_0044.
- diglyceride (1-16:0, 2-16:1) + CDP-ethanolamine -> H+ + CMP + phosphatidylethanolamine (1-16:0, 2-16:1) in the endoplasmic reticulum membrane. ethanolaminephosphotransferase (1-16:0, 2-16:1), ER membrane (EC 2.7.8.1, 2.7.8.2), encoded by PAS_chr2-2_0357.
- phosphatidylethanolamine (1-16:0, 2-16:1) + S-adenosyl-L-methionine -> pmet_r_2488 in the endoplasmic reticulum membrane. PE methyltransferase (1-16:0, 2-16:1), ER membrane (arm), encoded by PAS_chr1-4_0093 or PAS_chr3_0859.
- pmet_r_2488 [endoplasmic reticulum membrane] + 9.7012e-06 prot_C4QXE9 [cytoplasm] -> H+ [endoplasmic reticulum membrane] + S-adenosyl-L-homocysteine [endoplasmic reticulum membrane] + phosphatidyl-N-methylethanolamine (1-16:0, 2-16:1) [endoplasmic reticulum membrane]. PE methyltransferase (1-16:0, 2-16:1), ER membrane (No1), encoded by PAS_chr1-4_0093.
- S-adenosyl-L-methionine [endoplasmic reticulum membrane] + phosphatidyl-N-methylethanolamine (1-16:0, 2-16:1) [endoplasmic reticulum membrane] + 1.3623e-06 prot_C4R5S7 [cytoplasm] -> H+ [endoplasmic reticulum membrane] + S-adenosyl-L-homocysteine [endoplasmic reticulum membrane] + phosphatidyl-N,N-dimethylethanolamine (1-16:0, 2-16:1) [endoplasmic reticulum membrane]. phosphatidyl-N-methylethanolamine methyltransferase (1-16:0, 2-16:1), ER membrane (No1), encoded by PAS_chr3_0859.
- S-adenosyl-L-methionine [endoplasmic reticulum membrane] + phosphatidyl-N,N-dimethylethanolamine (1-16:0, 2-16:1) [endoplasmic reticulum membrane] + 1.3623e-06 prot_C4R5S7 [cytoplasm] -> H+ [endoplasmic reticulum membrane] + S-adenosyl-L-homocysteine [endoplasmic reticulum membrane] + phosphatidylcholine (1-16:0, 2-16:1) [endoplasmic reticulum membrane]. phosphatidyl-N,N-dimethylethanolamine methyltransferase (1-16:0, 2-16:1), ER membrane (No1), encoded by PAS_chr3_0859.
- H2O [endoplasmic reticulum membrane] + phosphatidylcholine (1-16:0, 2-16:1) [endoplasmic reticulum membrane] + 1.4065e-07 prot_C4QVT9 [cytoplasm] -> H+ [endoplasmic reticulum membrane] + palmitoleate [endoplasmic reticulum membrane] + 1-acylglycerophosphocholine (16:0) [endoplasmic reticulum membrane]. PC phospholipase B (1-16:0, 2-16:1), ER membrane (No1), encoded by PAS_chr1-1_0009.
- pmet_r_2488 [endoplasmic reticulum membrane] + 1.3623e-06 prot_C4R5S7 [cytoplasm] -> H+ [endoplasmic reticulum membrane] + S-adenosyl-L-homocysteine [endoplasmic reticulum membrane] + phosphatidyl-N-methylethanolamine (1-16:0, 2-16:1) [endoplasmic reticulum membrane]. PE methyltransferase (1-16:0, 2-16:1), ER membrane (No2), encoded by PAS_chr3_0859.
- diglyceride (1-16:0, 2-16:1) + CDP-choline -> H+ + CMP + phosphatidylcholine (1-16:0, 2-16:1) in the endoplasmic reticulum membrane. cholinephosphotransferase (1-16:0, 2-16:1), ER membrane (EC 2.7.8.1, 2.7.8.2), encoded by PAS_chr2-2_0357.
- oleoyl-CoA + 1-acyl-sn-glycerol 3-phosphate (16:0) -> pmet_r_2333 in the endoplasmic reticulum membrane. 1-acyl-sn-glycerol-3-phosphate acyltransferase (1-16:0, 2-18:1), ER membrane (arm), encoded by PAS_chr1-3_0156 or PAS_chr3_0271.
- pmet_r_2333 [endoplasmic reticulum membrane] + 0.0037037 prot_C4QVE4 [cytoplasm] -> coenzyme A [endoplasmic reticulum membrane] + phosphatidate (1-16:0, 2-18:1) [endoplasmic reticulum membrane]. 1-acyl-sn-glycerol-3-phosphate acyltransferase (1-16:0, 2-18:1), ER membrane (No1), encoded by PAS_chr1-3_0156.
- pmet_r_2333 [endoplasmic reticulum membrane] + 0.0037037 prot_C4R424 [cytoplasm] -> coenzyme A [endoplasmic reticulum membrane] + phosphatidate (1-16:0, 2-18:1) [endoplasmic reticulum membrane]. 1-acyl-sn-glycerol-3-phosphate acyltransferase (1-16:0, 2-18:1), ER membrane (No2), encoded by PAS_chr3_0271.
- palmitoleoyl-CoA(4-) + glycerol 3-phosphate -> coenzyme A + 1-acyl-sn-glycerol 3-phosphate (16:1) in the endoplasmic reticulum membrane. glycerol-3-phosphate acyltransferase (16:1), ER membrane (EC 2.3.1.15, 2.3.1.42), encoded by PAS_chr3_0073 or PAS_chr1-3_0081.
- palmitoleoyl-CoA(4-) + 1-acyl-sn-glycerol 3-phosphate (16:1) -> coenzyme A + phosphatidate (1-16:1, 2-16:1) in the endoplasmic reticulum membrane. 1-acyl-sn-glycerol-3-phosphate acyltransferase (1-16:1, 2-16:1), ER membrane (EC 2.3.1.23, 2.3.1.51), encoded by PAS_chr3_0271.
- oleoyl-CoA + 1-acyl-sn-glycerol 3-phosphate (16:1) -> pmet_r_2335 in the endoplasmic reticulum membrane. 1-acyl-sn-glycerol-3-phosphate acyltransferase (1-16:1, 2-18:1), ER membrane (arm), encoded by PAS_chr1-3_0156 or PAS_chr3_0271.
- 0.0037037 prot_C4QVE4 [cytoplasm] + pmet_r_2335 [endoplasmic reticulum membrane] -> coenzyme A [endoplasmic reticulum membrane] + phosphatidate (1-16:1, 2-18:1) [endoplasmic reticulum membrane]. 1-acyl-sn-glycerol-3-phosphate acyltransferase (1-16:1, 2-18:1), ER membrane (No1), encoded by PAS_chr1-3_0156.
- 0.0037037 prot_C4R424 [cytoplasm] + pmet_r_2335 [endoplasmic reticulum membrane] -> coenzyme A [endoplasmic reticulum membrane] + phosphatidate (1-16:1, 2-18:1) [endoplasmic reticulum membrane]. 1-acyl-sn-glycerol-3-phosphate acyltransferase (1-16:1, 2-18:1), ER membrane (No2), encoded by PAS_chr3_0271.
- stearoyl-CoA + glycerol 3-phosphate -> coenzyme A + 1-acyl-sn-glycerol 3-phosphate (18:0) in the endoplasmic reticulum membrane. glycerol-3-phosphate acyltransferase (18:0), ER membrane (EC 2.3.1.15, 2.3.1.42), encoded by PAS_chr3_0073 or PAS_chr1-3_0081.
- palmitoleoyl-CoA(4-) + 1-acyl-sn-glycerol 3-phosphate (18:0) -> coenzyme A + phosphatidate (1-18:0, 2-16:1) in the endoplasmic reticulum membrane. 1-acyl-sn-glycerol-3-phosphate acyltransferase (1-18:0, 2-16:1), ER membrane (EC 2.3.1.23, 2.3.1.51), encoded by PAS_chr3_0271.
- oleoyl-CoA + 1-acyl-sn-glycerol 3-phosphate (18:0) -> pmet_r_2337 in the endoplasmic reticulum membrane. 1-acyl-sn-glycerol-3-phosphate acyltransferase (1-18:0, 2-18:1), ER membrane (arm), encoded by PAS_chr1-3_0156 or PAS_chr3_0271.
- 0.0037037 prot_C4QVE4 [cytoplasm] + pmet_r_2337 [endoplasmic reticulum membrane] -> coenzyme A [endoplasmic reticulum membrane] + phosphatidate (1-18:0, 2-18:1) [endoplasmic reticulum membrane]. 1-acyl-sn-glycerol-3-phosphate acyltransferase (1-18:0, 2-18:1), ER membrane (No1), encoded by PAS_chr1-3_0156.
- 0.0037037 prot_C4R424 [cytoplasm] + pmet_r_2337 [endoplasmic reticulum membrane] -> coenzyme A [endoplasmic reticulum membrane] + phosphatidate (1-18:0, 2-18:1) [endoplasmic reticulum membrane]. 1-acyl-sn-glycerol-3-phosphate acyltransferase (1-18:0, 2-18:1), ER membrane (No2), encoded by PAS_chr3_0271.
- oleoyl-CoA + glycerol 3-phosphate -> coenzyme A + 1-acyl-sn-glycerol 3-phosphate (18:1) in the endoplasmic reticulum membrane. glycerol-3-phosphate acyltransferase (18:1), ER membrane (EC 2.3.1.15, 2.3.1.42), encoded by PAS_chr3_0073 or PAS_chr1-3_0081.
- palmitoleoyl-CoA(4-) + 1-acyl-sn-glycerol 3-phosphate (18:1) -> coenzyme A + phosphatidate (1-18:1, 2-16:1) in the endoplasmic reticulum membrane. 1-acyl-sn-glycerol-3-phosphate acyltransferase (1-18:1, 2-16:1), ER membrane (EC 2.3.1.23, 2.3.1.51), encoded by PAS_chr3_0271.
- oleoyl-CoA + 1-acyl-sn-glycerol 3-phosphate (18:1) -> pmet_r_2339 in the endoplasmic reticulum membrane. 1-acyl-sn-glycerol-3-phosphate acyltransferase (1-18:1, 2-18:1), ER membrane (arm), encoded by PAS_chr1-3_0156 or PAS_chr3_0271.
- 0.0037037 prot_C4QVE4 [cytoplasm] + pmet_r_2339 [endoplasmic reticulum membrane] -> coenzyme A [endoplasmic reticulum membrane] + phosphatidate (1-18:1, 2-18:1) [endoplasmic reticulum membrane]. 1-acyl-sn-glycerol-3-phosphate acyltransferase (1-18:1, 2-18:1), ER membrane (No1), encoded by PAS_chr1-3_0156.
- 0.0037037 prot_C4R424 [cytoplasm] + pmet_r_2339 [endoplasmic reticulum membrane] -> coenzyme A [endoplasmic reticulum membrane] + phosphatidate (1-18:1, 2-18:1) [endoplasmic reticulum membrane]. 1-acyl-sn-glycerol-3-phosphate acyltransferase (1-18:1, 2-18:1), ER membrane (No2), encoded by PAS_chr3_0271.
- palmitoyl-CoA + dihydroxyacetone phosphate -> coenzyme A + acylglycerone phosphate (16:0) in the endoplasmic reticulum membrane. dihydroxyacetone phosphate acyltransferase (16:0), ER membrane (EC 2.3.1.15, 2.3.1.42), encoded by PAS_chr3_0073 or PAS_chr1-3_0081.
- H+ + NADPH + acylglycerone phosphate (16:0) -> NADP(+) + 1-acyl-sn-glycerol 3-phosphate (16:0) in the endoplasmic reticulum membrane. acyl dhap reductase (16:0), ER membrane (EC 1.1.1.101), encoded by PAS_chr2-2_0063.
- palmitoleoyl-CoA(4-) + dihydroxyacetone phosphate -> coenzyme A + acylglycerone phosphate (16:1) in the endoplasmic reticulum membrane. dihydroxyacetone phosphate acyltransferase (16:1), ER membrane (EC 2.3.1.15, 2.3.1.42), encoded by PAS_chr3_0073 or PAS_chr1-3_0081.
- H+ + NADPH + acylglycerone phosphate (16:1) -> NADP(+) + 1-acyl-sn-glycerol 3-phosphate (16:1) in the endoplasmic reticulum membrane. acyl dhap reductase (16:1), ER membrane (EC 1.1.1.101), encoded by PAS_chr2-2_0063.
- stearoyl-CoA + dihydroxyacetone phosphate -> coenzyme A + acylglycerone phosphate (18:0) in the endoplasmic reticulum membrane. dihydroxyacetone phosphate acyltransferase (18:0), ER membrane (EC 2.3.1.15, 2.3.1.42), encoded by PAS_chr3_0073 or PAS_chr1-3_0081.
- H+ + NADPH + acylglycerone phosphate (18:0) -> NADP(+) + 1-acyl-sn-glycerol 3-phosphate (18:0) in the endoplasmic reticulum membrane. acyl dhap reductase (18:0), ER membrane (EC 1.1.1.101), encoded by PAS_chr2-2_0063.
- oleoyl-CoA + dihydroxyacetone phosphate -> coenzyme A + acylglycerone phosphate (18:1) in the endoplasmic reticulum membrane. dihydroxyacetone phosphate acyltransferase (18:1), ER membrane (EC 2.3.1.15, 2.3.1.42), encoded by PAS_chr3_0073 or PAS_chr1-3_0081.
- H+ + NADPH + acylglycerone phosphate (18:1) -> NADP(+) + 1-acyl-sn-glycerol 3-phosphate (18:1) in the endoplasmic reticulum membrane. acyl dhap reductase (18:1), ER membrane (EC 1.1.1.101), encoded by PAS_chr2-2_0063.
- glycerol 3-phosphate + palmitoyl-CoA -> coenzyme A + 1-acyl-sn-glycerol 3-phosphate (16:0) in the lipid particle. glycerol-3-phosphate acyltransferase (16:0), lipid particle (EC 2.3.1.15, 2.3.1.42), encoded by PAS_chr3_0073 or PAS_chr1-3_0081.
- oleoyl-CoA + 1-acyl-sn-glycerol 3-phosphate (16:0) -> pmet_r_2340 in the lipid particle. 1-acyl-sn-glycerol-3-phosphate acyltransferase (1-16:0, 2-18:1), lipid particle (arm), encoded by PAS_chr1-3_0156 or PAS_chr2-1_0466.
- 0.0037037 prot_C4QVE4 [cytoplasm] + pmet_r_2340 [lipid particle] -> coenzyme A [lipid particle] + phosphatidate (1-16:0, 2-18:1) [lipid particle]. 1-acyl-sn-glycerol-3-phosphate acyltransferase (1-16:0, 2-18:1), lipid particle (No1), encoded by PAS_chr1-3_0156.
- pmet_r_2340 [lipid particle] + 4.3862e-09 prot_C4R0S0 [cytoplasm] -> coenzyme A [lipid particle] + phosphatidate (1-16:0, 2-18:1) [lipid particle]. 1-acyl-sn-glycerol-3-phosphate acyltransferase (1-16:0, 2-18:1), lipid particle (No2), encoded by PAS_chr2-1_0466.
- glycerol 3-phosphate + palmitoleoyl-CoA(4-) -> coenzyme A + 1-acyl-sn-glycerol 3-phosphate (16:1) in the lipid particle. glycerol-3-phosphate acyltransferase (16:1), lipid particle (EC 2.3.1.15, 2.3.1.42), encoded by PAS_chr3_0073 or PAS_chr1-3_0081.
- oleoyl-CoA + 1-acyl-sn-glycerol 3-phosphate (16:1) -> pmet_r_2341 in the lipid particle. 1-acyl-sn-glycerol-3-phosphate acyltransferase (1-16:1, 2-18:1), lipid particle (arm), encoded by PAS_chr1-3_0156 or PAS_chr2-1_0466.
- 0.0037037 prot_C4QVE4 [cytoplasm] + pmet_r_2341 [lipid particle] -> coenzyme A [lipid particle] + phosphatidate (1-16:1, 2-18:1) [lipid particle]. 1-acyl-sn-glycerol-3-phosphate acyltransferase (1-16:1, 2-18:1), lipid particle (No1), encoded by PAS_chr1-3_0156.
- 4.3862e-09 prot_C4R0S0 [cytoplasm] + pmet_r_2341 [lipid particle] -> coenzyme A [lipid particle] + phosphatidate (1-16:1, 2-18:1) [lipid particle]. 1-acyl-sn-glycerol-3-phosphate acyltransferase (1-16:1, 2-18:1), lipid particle (No2), encoded by PAS_chr2-1_0466.
- glycerol 3-phosphate + stearoyl-CoA -> coenzyme A + 1-acyl-sn-glycerol 3-phosphate (18:0) in the lipid particle. glycerol-3-phosphate acyltransferase (18:0), lipid particle (EC 2.3.1.15, 2.3.1.42), encoded by PAS_chr3_0073 or PAS_chr1-3_0081.
- oleoyl-CoA + 1-acyl-sn-glycerol 3-phosphate (18:0) -> pmet_r_2342 in the lipid particle. 1-acyl-sn-glycerol-3-phosphate acyltransferase (1-18:0, 2-18:1), lipid particle (arm), encoded by PAS_chr1-3_0156 or PAS_chr2-1_0466.
- 0.0037037 prot_C4QVE4 [cytoplasm] + pmet_r_2342 [lipid particle] -> coenzyme A [lipid particle] + phosphatidate (1-18:0, 2-18:1) [lipid particle]. 1-acyl-sn-glycerol-3-phosphate acyltransferase (1-18:0, 2-18:1), lipid particle (No1), encoded by PAS_chr1-3_0156.
- 4.3862e-09 prot_C4R0S0 [cytoplasm] + pmet_r_2342 [lipid particle] -> coenzyme A [lipid particle] + phosphatidate (1-18:0, 2-18:1) [lipid particle]. 1-acyl-sn-glycerol-3-phosphate acyltransferase (1-18:0, 2-18:1), lipid particle (No2), encoded by PAS_chr2-1_0466.
- glycerol 3-phosphate + oleoyl-CoA -> coenzyme A + 1-acyl-sn-glycerol 3-phosphate (18:1) in the lipid particle. glycerol-3-phosphate acyltransferase (18:1), lipid particle (EC 2.3.1.15, 2.3.1.42), encoded by PAS_chr3_0073 or PAS_chr1-3_0081.
- oleoyl-CoA + 1-acyl-sn-glycerol 3-phosphate (18:1) -> pmet_r_2343 in the lipid particle. 1-acyl-sn-glycerol-3-phosphate acyltransferase (1-18:1, 2-18:1), lipid particle (arm), encoded by PAS_chr1-3_0156 or PAS_chr2-1_0466.
- 0.0037037 prot_C4QVE4 [cytoplasm] + pmet_r_2343 [lipid particle] -> coenzyme A [lipid particle] + phosphatidate (1-18:1, 2-18:1) [lipid particle]. 1-acyl-sn-glycerol-3-phosphate acyltransferase (1-18:1, 2-18:1), lipid particle (No1), encoded by PAS_chr1-3_0156.
- 4.3862e-09 prot_C4R0S0 [cytoplasm] + pmet_r_2343 [lipid particle] -> coenzyme A [lipid particle] + phosphatidate (1-18:1, 2-18:1) [lipid particle]. 1-acyl-sn-glycerol-3-phosphate acyltransferase (1-18:1, 2-18:1), lipid particle (No2), encoded by PAS_chr2-1_0466.
- dihydroxyacetone phosphate + palmitoyl-CoA -> coenzyme A + acylglycerone phosphate (16:0) in the lipid particle. dihydroxyacetone phosphate acyltransferase (16:0), lipid particle (EC 2.3.1.15, 2.3.1.42), encoded by PAS_chr3_0073 or PAS_chr1-3_0081.
- H+ + acylglycerone phosphate (16:0) + NADPH -> 1-acyl-sn-glycerol 3-phosphate (16:0) + NADP(+) in the lipid particle. acyl dhap reductase (16:0), lipid particle (EC 1.1.1.101), encoded by PAS_chr2-2_0063.
- dihydroxyacetone phosphate + palmitoleoyl-CoA(4-) -> coenzyme A + acylglycerone phosphate (16:1) in the lipid particle. dihydroxyacetone phosphate acyltransferase (16:1), lipid particle (EC 2.3.1.15, 2.3.1.42), encoded by PAS_chr3_0073 or PAS_chr1-3_0081.
- H+ + acylglycerone phosphate (16:1) + NADPH -> 1-acyl-sn-glycerol 3-phosphate (16:1) + NADP(+) in the lipid particle. acyl dhap reductase (16:1), lipid particle (EC 1.1.1.101), encoded by PAS_chr2-2_0063.
- dihydroxyacetone phosphate + stearoyl-CoA -> coenzyme A + acylglycerone phosphate (18:0) in the lipid particle. dihydroxyacetone phosphate acyltransferase (18:0), lipid particle (EC 2.3.1.15, 2.3.1.42), encoded by PAS_chr3_0073 or PAS_chr1-3_0081.
- H+ + acylglycerone phosphate (18:0) + NADPH -> 1-acyl-sn-glycerol 3-phosphate (18:0) + NADP(+) in the lipid particle. acyl dhap reductase (18:0), lipid particle (EC 1.1.1.101), encoded by PAS_chr2-2_0063.
- dihydroxyacetone phosphate + oleoyl-CoA -> coenzyme A + acylglycerone phosphate (18:1) in the lipid particle. dihydroxyacetone phosphate acyltransferase (18:1), lipid particle (EC 2.3.1.15, 2.3.1.42), encoded by PAS_chr3_0073 or PAS_chr1-3_0081.
- H+ + acylglycerone phosphate (18:1) + NADPH -> 1-acyl-sn-glycerol 3-phosphate (18:1) + NADP(+) in the lipid particle. acyl dhap reductase (18:1), lipid particle (EC 1.1.1.101), encoded by PAS_chr2-2_0063.
- H2O + 1,2-diacylglycerol 3-diphosphate (1-16:0, 2-16:1) -> phosphatidate (1-16:0, 2-16:1) + phosphate + H+ in the vacuolar membrane. DGPP phosphatase (1-16:0, 2-16:1), vacuolar membrane (EC 3.1.3.4, 3.1.3.81), encoded by PAS_chr3_0198 or Komagataella_pastoris@Seq_2632.
- phosphatidate (1-16:0, 2-16:1) + H2O -> phosphate + diglyceride (1-16:0, 2-16:1) in the vacuolar membrane. PA phosphatase (1-16:0, 2-16:1), vacuolar membrane (EC 3.1.3.4, 3.1.3.81), encoded by PAS_chr3_0198 or Komagataella_pastoris@Seq_2632.
- H2O + 1,2-diacylglycerol 3-diphosphate (1-16:1, 2-16:1) -> phosphate + phosphatidate (1-16:1, 2-16:1) + H+ in the vacuolar membrane. DGPP phosphatase (1-16:1, 2-16:1), vacuolar membrane (EC 3.1.3.4, 3.1.3.81), encoded by PAS_chr3_0198 or Komagataella_pastoris@Seq_2632.
- H2O + phosphatidate (1-16:1, 2-16:1) -> phosphate + diglyceride (1-16:1, 2-16:1) in the vacuolar membrane. PA phosphatase (1-16:1, 2-16:1), vacuolar membrane (EC 3.1.3.4, 3.1.3.81), encoded by PAS_chr3_0198 or Komagataella_pastoris@Seq_2632.
- H2O + 1,2-diacylglycerol 3-diphosphate (1-18:0, 2-16:1) -> phosphate + phosphatidate (1-18:0, 2-16:1) + H+ in the vacuolar membrane. DGPP phosphatase (1-18:0, 2-16:1), vacuolar membrane (EC 3.1.3.4, 3.1.3.81), encoded by PAS_chr3_0198 or Komagataella_pastoris@Seq_2632.
- H2O + phosphatidate (1-18:0, 2-16:1) -> phosphate + diglyceride (1-18:0, 2-16:1) in the vacuolar membrane. PA phosphatase (1-18:0, 2-16:1), vacuolar membrane (EC 3.1.3.4, 3.1.3.81), encoded by PAS_chr3_0198 or Komagataella_pastoris@Seq_2632.
- H2O + 1,2-diacylglycerol 3-diphosphate (1-18:1, 2-16:1) -> phosphate + phosphatidate (1-18:1, 2-16:1) + H+ in the vacuolar membrane. DGPP phosphatase (1-18:1, 2-16:1), vacuolar membrane (EC 3.1.3.4, 3.1.3.81), encoded by PAS_chr3_0198 or Komagataella_pastoris@Seq_2632.
- H2O + phosphatidate (1-18:1, 2-16:1) -> phosphate + diglyceride (1-18:1, 2-16:1) in the vacuolar membrane. PA phosphatase (1-18:1, 2-16:1), vacuolar membrane (EC 3.1.3.4, 3.1.3.81), encoded by PAS_chr3_0198 or Komagataella_pastoris@Seq_2632.
- H2O + 1,2-diacylglycerol 3-diphosphate (1-16:0, 2-18:1) -> phosphate + phosphatidate (1-16:0, 2-18:1) + H+ in the vacuolar membrane. DGPP phosphatase (1-16:0, 2-18:1), vacuolar membrane (EC 3.1.3.4, 3.1.3.81), encoded by PAS_chr3_0198 or Komagataella_pastoris@Seq_2632.
- H2O + phosphatidate (1-16:0, 2-18:1) -> phosphate + diglyceride (1-16:0, 2-18:1) in the vacuolar membrane. PA phosphatase (1-16:0, 2-18:1), vacuolar membrane (EC 3.1.3.4, 3.1.3.81), encoded by PAS_chr3_0198 or Komagataella_pastoris@Seq_2632.
- H2O + 1,2-diacylglycerol 3-diphosphate (1-16:1, 2-18:1) -> phosphate + phosphatidate (1-16:1, 2-18:1) + H+ in the vacuolar membrane. DGPP phosphatase (1-16:1, 2-18:1), vacuolar membrane (EC 3.1.3.4, 3.1.3.81), encoded by PAS_chr3_0198 or Komagataella_pastoris@Seq_2632.
- H2O + phosphatidate (1-16:1, 2-18:1) -> phosphate + diglyceride (1-16:1, 2-18:1) in the vacuolar membrane. PA phosphatase (1-16:1, 2-18:1), vacuolar membrane (EC 3.1.3.4, 3.1.3.81), encoded by PAS_chr3_0198 or Komagataella_pastoris@Seq_2632.
- H2O + 1,2-diacylglycerol 3-diphosphate (1-18:0, 2-18:1) -> phosphate + phosphatidate (1-18:0, 2-18:1) + H+ in the vacuolar membrane. DGPP phosphatase (1-18:0, 2-18:1), vacuolar membrane (EC 3.1.3.4, 3.1.3.81), encoded by PAS_chr3_0198 or Komagataella_pastoris@Seq_2632.
- H2O + phosphatidate (1-18:0, 2-18:1) -> phosphate + diglyceride (1-18:0, 2-18:1) in the vacuolar membrane. PA phosphatase (1-18:0, 2-18:1), vacuolar membrane (EC 3.1.3.4, 3.1.3.81), encoded by PAS_chr3_0198 or Komagataella_pastoris@Seq_2632.
- H2O + 1,2-diacylglycerol 3-diphosphate (1-18:1, 2-18:1) -> phosphate + phosphatidate (1-18:1, 2-18:1) + H+ in the vacuolar membrane. DGPP phosphatase (1-18:1, 2-18:1), vacuolar membrane (EC 3.1.3.4, 3.1.3.81), encoded by PAS_chr3_0198 or Komagataella_pastoris@Seq_2632.
- H2O + phosphatidate (1-18:1, 2-18:1) -> phosphate + diglyceride (1-18:1, 2-18:1) in the vacuolar membrane. PA phosphatase (1-18:1, 2-18:1), vacuolar membrane (EC 3.1.3.4, 3.1.3.81), encoded by PAS_chr3_0198 or Komagataella_pastoris@Seq_2632.
- H2O + 1-acyl-sn-glycerol 3-phosphate (16:0) -> phosphate + 1-monoglyceride (16:0) in the vacuolar membrane. lysoPA phosphatase (16:0), vacuolar membrane (EC 3.1.3.4, 3.1.3.81), encoded by PAS_chr3_0198 or Komagataella_pastoris@Seq_2632.
- H2O + 1-acyl-sn-glycerol 3-phosphate (16:1) -> phosphate + 1-monoglyceride (16:1) in the vacuolar membrane. lysoPA phosphatase (16:1), vacuolar membrane (EC 3.1.3.4, 3.1.3.81), encoded by PAS_chr3_0198 or Komagataella_pastoris@Seq_2632.
- H2O + 1-acyl-sn-glycerol 3-phosphate (18:0) -> phosphate + 1-monoglyceride (18:0) in the vacuolar membrane. lysoPA phosphatase (18:0), vacuolar membrane (EC 3.1.3.4, 3.1.3.81), encoded by PAS_chr3_0198 or Komagataella_pastoris@Seq_2632.
- H2O + 1-acyl-sn-glycerol 3-phosphate (18:1) -> phosphate + 1-monoglyceride (18:1) in the vacuolar membrane. lysoPA phosphatase (18:1), vacuolar membrane (EC 3.1.3.4, 3.1.3.81), encoded by PAS_chr3_0198 or Komagataella_pastoris@Seq_2632.
- FAD [mitochondrion] + glycerol 3-phosphate [mitochondrion] + 8.3417e-06 prot_C4R4Z1 [cytoplasm] -> dihydroxyacetone phosphate [mitochondrion] + FADH2 [mitochondrion]. glycerol-3-phosphate dehydrogenase (fad) (No1), encoded by PAS_chr3_0579.
- H+ [mitochondrial membrane] + phosphatidyl-L-serine (1-16:0, 2-16:1) [mitochondrial membrane] + 7.5758e-07 prot_C4QX80 [cytoplasm] -> carbon dioxide [mitochondrial membrane] + phosphatidylethanolamine (1-16:0, 2-16:1) [mitochondrial membrane]. PS decarboxylase (1-16:0, 2-16:1), mitochondrial membrane (No1), encoded by PAS_chr1-4_0019.
- H+ [mitochondrial membrane] + phosphatidyl-L-serine (1-16:1, 2-16:1) [mitochondrial membrane] + 7.5758e-07 prot_C4QX80 [cytoplasm] -> carbon dioxide [mitochondrial membrane] + phosphatidylethanolamine (1-16:1, 2-16:1) [mitochondrial membrane]. PS decarboxylase (1-16:1, 2-16:1), mitochondrial membrane (No1), encoded by PAS_chr1-4_0019.
- H+ [mitochondrial membrane] + phosphatidyl-L-serine (1-18:0, 2-16:1) [mitochondrial membrane] + 7.5758e-07 prot_C4QX80 [cytoplasm] -> carbon dioxide [mitochondrial membrane] + phosphatidylethanolamine (1-18:0, 2-16:1) [mitochondrial membrane]. PS decarboxylase (1-18:0, 2-16:1), mitochondrial membrane (No1), encoded by PAS_chr1-4_0019.
- H+ [mitochondrial membrane] + phosphatidyl-L-serine (1-18:1, 2-16:1) [mitochondrial membrane] + 7.5758e-07 prot_C4QX80 [cytoplasm] -> carbon dioxide [mitochondrial membrane] + phosphatidylethanolamine (1-18:1, 2-16:1) [mitochondrial membrane]. PS decarboxylase (1-18:1, 2-16:1), mitochondrial membrane (No1), encoded by PAS_chr1-4_0019.
- H+ [mitochondrial membrane] + phosphatidyl-L-serine (1-16:0, 2-18:1) [mitochondrial membrane] + 7.5758e-07 prot_C4QX80 [cytoplasm] -> carbon dioxide [mitochondrial membrane] + phosphatidylethanolamine (1-16:0, 2-18:1) [mitochondrial membrane]. PS decarboxylase (1-16:0, 2-18:1), mitochondrial membrane (No1), encoded by PAS_chr1-4_0019.
- H+ [mitochondrial membrane] + phosphatidyl-L-serine (1-16:1, 2-18:1) [mitochondrial membrane] + 7.5758e-07 prot_C4QX80 [cytoplasm] -> carbon dioxide [mitochondrial membrane] + phosphatidylethanolamine (1-16:1, 2-18:1) [mitochondrial membrane]. PS decarboxylase (1-16:1, 2-18:1), mitochondrial membrane (No1), encoded by PAS_chr1-4_0019.
- H+ [mitochondrial membrane] + phosphatidyl-L-serine (1-18:0, 2-18:1) [mitochondrial membrane] + 7.5758e-07 prot_C4QX80 [cytoplasm] -> carbon dioxide [mitochondrial membrane] + phosphatidylethanolamine (1-18:0, 2-18:1) [mitochondrial membrane]. PS decarboxylase (1-18:0, 2-18:1), mitochondrial membrane (No1), encoded by PAS_chr1-4_0019.
- H+ [mitochondrial membrane] + phosphatidyl-L-serine (1-18:1, 2-18:1) [mitochondrial membrane] + 7.5758e-07 prot_C4QX80 [cytoplasm] -> carbon dioxide [mitochondrial membrane] + phosphatidylethanolamine (1-18:1, 2-18:1) [mitochondrial membrane]. PS decarboxylase (1-18:1, 2-18:1), mitochondrial membrane (No1), encoded by PAS_chr1-4_0019.
- phosphatidyl-L-serine (1-16:0, 2-16:1) [Golgi membrane] + H+ [Golgi membrane] + 7.5758e-07 prot_C4R360 [cytoplasm] -> carbon dioxide [Golgi membrane] + phosphatidylethanolamine (1-16:0, 2-16:1) [Golgi membrane]. PS decarboxylase (1-16:0, 2-16:1), Golgi membrane (No1), encoded by PAS_chr3_1127.
- H+ [Golgi membrane] + phosphatidyl-L-serine (1-16:1, 2-16:1) [Golgi membrane] + 7.5758e-07 prot_C4R360 [cytoplasm] -> carbon dioxide [Golgi membrane] + phosphatidylethanolamine (1-16:1, 2-16:1) [Golgi membrane]. PS decarboxylase (1-16:1, 2-16:1), Golgi membrane (No1), encoded by PAS_chr3_1127.
- H+ [Golgi membrane] + phosphatidyl-L-serine (1-18:0, 2-16:1) [Golgi membrane] + 7.5758e-07 prot_C4R360 [cytoplasm] -> carbon dioxide [Golgi membrane] + phosphatidylethanolamine (1-18:0, 2-16:1) [Golgi membrane]. PS decarboxylase (1-18:0, 2-16:1), Golgi membrane (No1), encoded by PAS_chr3_1127.
- H+ [Golgi membrane] + phosphatidyl-L-serine (1-18:1, 2-16:1) [Golgi membrane] + 7.5758e-07 prot_C4R360 [cytoplasm] -> carbon dioxide [Golgi membrane] + phosphatidylethanolamine (1-18:1, 2-16:1) [Golgi membrane]. PS decarboxylase (1-18:1, 2-16:1), Golgi membrane (No1), encoded by PAS_chr3_1127.
- H+ [Golgi membrane] + phosphatidyl-L-serine (1-16:0, 2-18:1) [Golgi membrane] + 7.5758e-07 prot_C4R360 [cytoplasm] -> carbon dioxide [Golgi membrane] + phosphatidylethanolamine (1-16:0, 2-18:1) [Golgi membrane]. PS decarboxylase (1-16:0, 2-18:1), Golgi membrane (No1), encoded by PAS_chr3_1127.
- H+ [Golgi membrane] + phosphatidyl-L-serine (1-16:1, 2-18:1) [Golgi membrane] + 7.5758e-07 prot_C4R360 [cytoplasm] -> carbon dioxide [Golgi membrane] + phosphatidylethanolamine (1-16:1, 2-18:1) [Golgi membrane]. PS decarboxylase (1-16:1, 2-18:1), Golgi membrane (No1), encoded by PAS_chr3_1127.
- H+ [Golgi membrane] + phosphatidyl-L-serine (1-18:0, 2-18:1) [Golgi membrane] + 7.5758e-07 prot_C4R360 [cytoplasm] -> carbon dioxide [Golgi membrane] + phosphatidylethanolamine (1-18:0, 2-18:1) [Golgi membrane]. PS decarboxylase (1-18:0, 2-18:1), Golgi membrane (No1), encoded by PAS_chr3_1127.
- H+ [Golgi membrane] + phosphatidyl-L-serine (1-18:1, 2-18:1) [Golgi membrane] + 7.5758e-07 prot_C4R360 [cytoplasm] -> carbon dioxide [Golgi membrane] + phosphatidylethanolamine (1-18:1, 2-18:1) [Golgi membrane]. PS decarboxylase (1-18:1, 2-18:1), Golgi membrane (No1), encoded by PAS_chr3_1127.
- phosphatidyl-L-serine (1-16:0, 2-16:1) [vacuolar membrane] + H+ [vacuolar membrane] + 7.5758e-07 prot_C4R360 [cytoplasm] -> carbon dioxide [vacuolar membrane] + phosphatidylethanolamine (1-16:0, 2-16:1) [vacuolar membrane]. PS decarboxylase (1-16:0, 2-16:1), vacuolar membrane (No1), encoded by PAS_chr3_1127.
- H+ [vacuolar membrane] + phosphatidyl-L-serine (1-16:1, 2-16:1) [vacuolar membrane] + 7.5758e-07 prot_C4R360 [cytoplasm] -> carbon dioxide [vacuolar membrane] + phosphatidylethanolamine (1-16:1, 2-16:1) [vacuolar membrane]. PS decarboxylase (1-16:1, 2-16:1), vacuolar membrane (No1), encoded by PAS_chr3_1127.
- H+ [vacuolar membrane] + phosphatidyl-L-serine (1-18:0, 2-16:1) [vacuolar membrane] + 7.5758e-07 prot_C4R360 [cytoplasm] -> carbon dioxide [vacuolar membrane] + phosphatidylethanolamine (1-18:0, 2-16:1) [vacuolar membrane]. PS decarboxylase (1-18:0, 2-16:1), vacuolar membrane (No1), encoded by PAS_chr3_1127.
- H+ [vacuolar membrane] + phosphatidyl-L-serine (1-18:1, 2-16:1) [vacuolar membrane] + 7.5758e-07 prot_C4R360 [cytoplasm] -> carbon dioxide [vacuolar membrane] + phosphatidylethanolamine (1-18:1, 2-16:1) [vacuolar membrane]. PS decarboxylase (1-18:1, 2-16:1), vacuolar membrane (No1), encoded by PAS_chr3_1127.
- H+ [vacuolar membrane] + phosphatidyl-L-serine (1-16:0, 2-18:1) [vacuolar membrane] + 7.5758e-07 prot_C4R360 [cytoplasm] -> carbon dioxide [vacuolar membrane] + phosphatidylethanolamine (1-16:0, 2-18:1) [vacuolar membrane]. PS decarboxylase (1-16:0, 2-18:1), vacuolar membrane (No1), encoded by PAS_chr3_1127.
- H+ [vacuolar membrane] + phosphatidyl-L-serine (1-16:1, 2-18:1) [vacuolar membrane] + 7.5758e-07 prot_C4R360 [cytoplasm] -> carbon dioxide [vacuolar membrane] + phosphatidylethanolamine (1-16:1, 2-18:1) [vacuolar membrane]. PS decarboxylase (1-16:1, 2-18:1), vacuolar membrane (No1), encoded by PAS_chr3_1127.
- H+ [vacuolar membrane] + phosphatidyl-L-serine (1-18:0, 2-18:1) [vacuolar membrane] + 7.5758e-07 prot_C4R360 [cytoplasm] -> carbon dioxide [vacuolar membrane] + phosphatidylethanolamine (1-18:0, 2-18:1) [vacuolar membrane]. PS decarboxylase (1-18:0, 2-18:1), vacuolar membrane (No1), encoded by PAS_chr3_1127.
- H+ [vacuolar membrane] + phosphatidyl-L-serine (1-18:1, 2-18:1) [vacuolar membrane] + 7.5758e-07 prot_C4R360 [cytoplasm] -> carbon dioxide [vacuolar membrane] + phosphatidylethanolamine (1-18:1, 2-18:1) [vacuolar membrane]. PS decarboxylase (1-18:1, 2-18:1), vacuolar membrane (No1), encoded by PAS_chr3_1127.
- phosphatidylcholine (1-16:0, 2-16:1) [cell envelope] + H2O [cell envelope] + 1.4065e-07 prot_C4R703 [cytoplasm] -> H+ [cell envelope] + 1-acylglycerophosphocholine (16:0) [cell envelope] + palmitoleate [cell envelope]. PC phospholipase B (1-16:0, 2-16:1), cell envelope (No1), encoded by PAS_chr4_0153.
- H2O [cell envelope] + 1-acylglycerophosphocholine (16:0) [cell envelope] + 1.4065e-07 prot_C4R703 [cytoplasm] -> H+ [cell envelope] + sn-glycero-3-phosphocholine [cell envelope] + palmitate [cell envelope]. LPC phospholipase B (16:0), cell envelope (No1), encoded by PAS_chr4_0153.
- H2O [cell envelope] + phosphatidylcholine (1-16:1, 2-16:1) [cell envelope] + 1.4065e-07 prot_C4R703 [cytoplasm] -> H+ [cell envelope] + palmitoleate [cell envelope] + 1-acylglycerophosphocholine (16:1) [cell envelope]. PC phospholipase B (1-16:1, 2-16:1), cell envelope (No1), encoded by PAS_chr4_0153.
- H2O [cell envelope] + 1-acylglycerophosphocholine (16:1) [cell envelope] + 1.4065e-07 prot_C4R703 [cytoplasm] -> H+ [cell envelope] + sn-glycero-3-phosphocholine [cell envelope] + palmitoleate [cell envelope]. LPC phospholipase B (16:1), cell envelope (No1), encoded by PAS_chr4_0153.
- H2O [cell envelope] + phosphatidylcholine (1-18:0, 2-16:1) [cell envelope] + 1.4065e-07 prot_C4R703 [cytoplasm] -> H+ [cell envelope] + palmitoleate [cell envelope] + 1-acylglycerophosphocholine (18:0) [cell envelope]. PC phospholipase B (1-18:0, 2-16:1), cell envelope (No1), encoded by PAS_chr4_0153.
- H2O [cell envelope] + 1-acylglycerophosphocholine (18:0) [cell envelope] + 1.4065e-07 prot_C4R703 [cytoplasm] -> H+ [cell envelope] + sn-glycero-3-phosphocholine [cell envelope] + stearate [cell envelope]. LPC phospholipase B (18:0), cell envelope (No1), encoded by PAS_chr4_0153.
- H2O [cell envelope] + phosphatidylcholine (1-18:1, 2-16:1) [cell envelope] + 1.4065e-07 prot_C4R703 [cytoplasm] -> H+ [cell envelope] + palmitoleate [cell envelope] + 1-acylglycerophosphocholine (18:1) [cell envelope]. PC phospholipase B (1-18:1, 2-16:1), cell envelope (No1), encoded by PAS_chr4_0153.
- H2O [cell envelope] + 1-acylglycerophosphocholine (18:1) [cell envelope] + 1.4065e-07 prot_C4R703 [cytoplasm] -> H+ [cell envelope] + sn-glycero-3-phosphocholine [cell envelope] + oleate [cell envelope]. LPC phospholipase B (18:1), cell envelope (No1), encoded by PAS_chr4_0153.
- H2O [cell envelope] + phosphatidylcholine (1-16:0, 2-18:1) [cell envelope] + 1.4065e-07 prot_C4R703 [cytoplasm] -> H+ [cell envelope] + 1-acylglycerophosphocholine (16:0) [cell envelope] + oleate [cell envelope]. PC phospholipase B (1-16:0, 2-18:1), cell envelope (No1), encoded by PAS_chr4_0153.
- H2O [cell envelope] + phosphatidylcholine (1-16:1, 2-18:1) [cell envelope] + 1.4065e-07 prot_C4R703 [cytoplasm] -> H+ [cell envelope] + 1-acylglycerophosphocholine (16:1) [cell envelope] + oleate [cell envelope]. PC phospholipase B (1-16:1, 2-18:1), cell envelope (No1), encoded by PAS_chr4_0153.
- H2O [cell envelope] + phosphatidylcholine (1-18:0, 2-18:1) [cell envelope] + 1.4065e-07 prot_C4R703 [cytoplasm] -> H+ [cell envelope] + 1-acylglycerophosphocholine (18:0) [cell envelope] + oleate [cell envelope]. PC phospholipase B (1-18:0, 2-18:1), cell envelope (No1), encoded by PAS_chr4_0153.
- H2O [cell envelope] + phosphatidylcholine (1-18:1, 2-18:1) [cell envelope] + 1.4065e-07 prot_C4R703 [cytoplasm] -> H+ [cell envelope] + 1-acylglycerophosphocholine (18:1) [cell envelope] + oleate [cell envelope]. PC phospholipase B (1-18:1, 2-18:1), cell envelope (No1), encoded by PAS_chr4_0153.
- H2O [cell envelope] + phosphatidylethanolamine (1-16:0, 2-16:1) [cell envelope] + 1.4065e-07 prot_C4R703 [cytoplasm] -> H+ [cell envelope] + palmitoleate [cell envelope] + 1-acylglycerophosphoethanolamine (16:0) [cell envelope]. PE phospholipase B (1-16:0, 2-16:1), cell envelope (No1), encoded by PAS_chr4_0153.